Organism: Vigna angularis
Source: PlantRegMap
Method: promoter motif matches that lie in conserved elements or pass the FunTFBS conservation filter

Targets with a functional binding site (FunTFBS) (59):
Vang0004ss00580, Vang0004ss00990, Vang0010ss01970, Vang0017s00010, Vang0017s00360, Vang0022ss02910, Vang0022ss03280, Vang0032ss02020, Vang0057ss01690, Vang0071ss00730, Vang0071ss00760, Vang0112s00090, Vang0112s00300, Vang0114s00200, Vang0145s00550, Vang0148s00270, Vang01g10920, Vang01g13300, Vang01g18870, Vang0238s00210, Vang02g00490, Vang02g00540, Vang02g06150, Vang0308s00250, Vang0346s00130,
Vang0364s00050, Vang0370s00250, Vang03g12740, Vang0450s00030, Vang04g00810, Vang04g04120, Vang04g10300, Vang05g00360, Vang05g01000, Vang05g05940, Vang05g07130, Vang05g08720, Vang0658s00060, Vang06g01580, Vang06g03870, Vang06g06260, Vang06g06350, Vang06g06950, Vang06g07830, Vang06g10020, Vang06g13950, Vang06g14780, Vang06g17100, Vang06g18340, Vang06g18370,
Vang09g04150, Vang09g05660, Vang10g03750, Vang10g04530, Vang10g04570, Vang11g00580, Vang11g06650, Vang11g12020, Vang11g16960

Targets with a motif in a conserved element (614):
Vang0002ss00180, Vang0002ss00250, Vang0002ss01100, Vang0002ss01120, Vang0002ss01280, Vang0002ss01470, Vang0002ss01530, Vang0002ss01550, Vang0002ss01850, Vang0002ss02280, Vang0004ss00290, Vang0004ss00830, Vang0005s00190, Vang0005s00540, Vang0005s00840, Vang0005s00920, Vang0005s01350, Vang0010ss00080, Vang0010ss00430, Vang0010ss00610, Vang0010ss00700, Vang0010ss00750, Vang0010ss00850, Vang0010ss01040, Vang0010ss01120,
Vang0010ss01220, Vang0010ss01300, Vang0010ss01320, Vang0010ss01790, Vang0010ss02280, Vang0010ss02560, Vang0010ss02610, Vang0010ss02700, Vang0010ss02860, Vang0010ss02900, Vang0011ss00310, Vang0013ss00090, Vang0013ss00350, Vang0013ss00530, Vang0013ss00580, Vang0013ss00710, Vang0013ss00950, Vang0016ss00360, Vang0017s00100, Vang0017s00280, Vang0017s00920, Vang0021ss00110, Vang0021ss01100, Vang0021ss01360, Vang0021ss01960,
Vang0021ss02180, Vang0021ss02400, Vang0021ss02550, Vang0022ss00740, Vang0022ss01330, Vang0022ss01590, Vang0022ss01650, Vang0022ss01940, Vang0022ss03030, Vang0022ss03680, Vang0022ss04420, Vang0022ss04500, Vang0027ss00290, Vang0027ss00840, Vang0029ss00180, Vang0029ss00210, Vang0029ss00270, Vang0029ss00290, Vang0030ss00300, Vang0030ss00320, Vang0032ss01190, Vang0032ss01360, Vang0032ss01760, Vang0032ss01770, Vang0032ss01810,
Vang0032ss01860, Vang0032ss02200, Vang0032ss02340, Vang0032ss02420, Vang0032ss02500, Vang0032ss02550, Vang0033ss00280, Vang0033ss01690, Vang0039ss00190, Vang0039ss00730, Vang0039ss01000, Vang0039ss01090, Vang0039ss01490, Vang0041s00290, Vang0041ss00180, Vang0041ss00650, Vang0045ss00670, Vang0045ss00900, Vang0045ss01500, Vang0045ss01590, Vang0045ss01660, Vang0045ss01720, Vang0045ss01810, Vang0051s00160, Vang0051s00250,
Vang0051s00300, Vang0051s00400, Vang0052ss00380, Vang0053ss00240, Vang0057ss00630, Vang0057ss01060, Vang0057ss01520, Vang0057ss02010, Vang0057ss02050, Vang0057ss02230, Vang0058ss00490, Vang0058ss00520, Vang0062ss00550, Vang0063ss00870, Vang0064ss00020, Vang0065s00240, Vang0065s00360, Vang0065s00570, Vang0065ss00310, Vang0069ss00300, Vang0069ss00560, Vang0069ss00750, Vang0069ss00840, Vang0069ss01120, Vang0069ss01130,
Vang0069ss01690, Vang0069ss01730, Vang0069ss01740, Vang0069ss01760, Vang0069ss01940, Vang0069ss02030, Vang0070s00260, Vang0076s00030, Vang0076s00050, Vang0076s00070, Vang0076s00520, Vang0084s00070, Vang0084s00250, Vang0084s00360, Vang0103s00380, Vang0109s00010, Vang0109s00080, Vang0112s00170, Vang0112s00410, Vang0121s00710, Vang0126s00060, Vang0126s00090, Vang0145s00260, Vang0145s00580, Vang0145s00780,
Vang0155s00290, Vang0159s00160, Vang0162s00050, Vang0162s00200, Vang0162s00240, Vang0164s00010, Vang0164s00030, Vang0164s00240, Vang0164s00290, Vang0172s00080, Vang0172s00350, Vang0176s00320, Vang0182s00300, Vang0183s00100, Vang0184s00250, Vang0189s00140, Vang0190s00110, Vang0198s00300, Vang01g01060, Vang01g01490, Vang01g02320, Vang01g04240, Vang01g04340, Vang01g06000, Vang01g06770,
Vang01g07670, Vang01g08030, Vang01g08280, Vang01g09410, Vang01g09760, Vang01g11910, Vang01g12530, Vang01g12820, Vang01g13240, Vang01g13500, Vang01g13530, Vang01g15630, Vang01g15710, Vang01g16440, Vang01g17000, Vang01g17560, Vang01g17620, Vang01g18220, Vang01g18680, Vang01g19120, Vang01g19200, Vang0206s00080, Vang0216s00250, Vang0228s00300, Vang0229s00360,
Vang0236s00070, Vang0238s00050, Vang0254s00290, Vang0256s00130, Vang0263s00050, Vang0263s00120, Vang0291s00050, Vang0291s00150, Vang0293s00110, Vang0295s00150, Vang02g00010, Vang02g00100, Vang02g01060, Vang02g01220, Vang02g01880, Vang02g02660, Vang02g03050, Vang02g03620, Vang02g04770, Vang02g04820, Vang02g05440, Vang02g07780, Vang02g08370, Vang02g08510, Vang02g08680,
Vang02g08700, Vang02g09740, Vang02g09840, Vang02g10040, Vang02g10050, Vang02g10400, Vang02g10870, Vang02g11510, Vang02g11570, Vang02g11880, Vang02g13340, Vang02g13400, Vang02g14330, Vang02g14550, Vang02g14770, Vang02g15390, Vang02g15770, Vang0300s00020, Vang0300s00040, Vang0300s00220, Vang0300s00250, Vang0309s00230, Vang0309s00330, Vang0319s00050, Vang0322s00140,
Vang0326s00170, Vang0336s00030, Vang0349s00010, Vang0351s00070, Vang0361s00250, Vang0367s00030, Vang0370s00060, Vang0387s00070, Vang03g00960, Vang03g01120, Vang03g02090, Vang03g02200, Vang03g02580, Vang03g02830, Vang03g02970, Vang03g03020, Vang03g03550, Vang03g03630, Vang03g03800, Vang03g03940, Vang03g03950, Vang03g04240, Vang03g04310, Vang03g04540, Vang03g04840,
Vang03g05220, Vang03g06140, Vang03g06660, Vang03g07000, Vang03g07030, Vang03g07250, Vang03g07410, Vang03g08490, Vang03g08610, Vang03g09390, Vang03g09400, Vang03g09910, Vang03g10720, Vang03g10810, Vang03g12610, Vang03g12890, Vang03g12930, Vang03g13230, Vang03g13330, Vang03g14450, Vang03g14520, Vang03g15120, Vang03g15280, Vang03g15340, Vang03g15500,
Vang03g17050, Vang03g18090, Vang03g18100, Vang0452s00100, Vang0453s00050, Vang0453s00140, Vang0471s00050, Vang04g00860, Vang04g01060, Vang04g01500, Vang04g01660, Vang04g01760, Vang04g01840, Vang04g01850, Vang04g01930, Vang04g02070, Vang04g02340, Vang04g02680, Vang04g02860, Vang04g03580, Vang04g04360, Vang04g04630, Vang04g05450, Vang04g05970, Vang04g06240,
Vang04g08090, Vang04g08500, Vang04g09300, Vang04g09900, Vang04g10470, Vang04g11830, Vang04g12600, Vang04g12730, Vang04g13070, Vang04g13580, Vang04g14000, Vang04g14870, Vang04g15270, Vang04g15290, Vang04g15320, Vang04g15740, Vang04g16220, Vang04g16240, Vang04g16470, Vang04g16660, Vang04g16670, Vang04g17180, Vang04g17950, Vang0531s00100, Vang0537s00070,
Vang0562s00070, Vang0578s00040, Vang0589s00030, Vang05g00310, Vang05g00420, Vang05g00480, Vang05g00810, Vang05g00940, Vang05g01870, Vang05g02490, Vang05g03120, Vang05g03200, Vang05g03220, Vang05g03260, Vang05g03460, Vang05g03660, Vang05g03830, Vang05g03930, Vang05g04090, Vang05g04260, Vang05g05050, Vang05g05350, Vang05g05430, Vang05g05520, Vang05g06000,
Vang05g06750, Vang05g07290, Vang05g07610, Vang05g07780, Vang05g07860, Vang05g09300, Vang05g09340, Vang05g09620, Vang05g09730, Vang05g09740, Vang05g10640, Vang05g10770, Vang0607s00080, Vang0623s00110, Vang0623s00180, Vang0627s00080, Vang0627s00090, Vang0636s00020, Vang0648s00030, Vang0652s00070, Vang0654s00040, Vang0669s00050, Vang0691s00040, Vang0691s00050, Vang06g01160,
Vang06g01200, Vang06g01530, Vang06g01570, Vang06g02000, Vang06g02390, Vang06g03470, Vang06g03940, Vang06g04710, Vang06g04830, Vang06g05510, Vang06g05570, Vang06g05620, Vang06g05660, Vang06g05740, Vang06g05920, Vang06g06390, Vang06g06590, Vang06g06790, Vang06g07330, Vang06g07500, Vang06g07520, Vang06g07580, Vang06g07920, Vang06g08830, Vang06g09700,
Vang06g09850, Vang06g09870, Vang06g09890, Vang06g09940, Vang06g10190, Vang06g10750, Vang06g10870, Vang06g12270, Vang06g13200, Vang06g13640, Vang06g14470, Vang06g14550, Vang06g16210, Vang06g16470, Vang06g16670, Vang06g16900, Vang06g17730, Vang06g18070, Vang06g18120, Vang06g18140, Vang06g18680, Vang06g18700, Vang06g18860, Vang06g18880, Vang06g19020,
Vang06g19260, Vang06g19610, Vang06g19910, Vang06g21140, Vang06g21180, Vang06g21210, Vang06g21240, Vang06g21630, Vang06g22010, Vang06g22260, Vang06g22560, Vang06g22770, Vang06g23400, Vang06g24010, Vang06g24550, Vang06g24720, Vang06g24790, Vang06g24800, Vang06g24880, Vang06g25110, Vang06g25140, Vang06g25340, Vang06g25440, Vang06g25570, Vang06g25690,
Vang06g26000, Vang0705s00070, Vang0729s00030, Vang0730s00020, Vang0733s00020, Vang0776s00060, Vang0779s00020, Vang07g01030, Vang07g01160, Vang07g01520, Vang07g01540, Vang07g01840, Vang07g01900, Vang07g01990, Vang07g02200, Vang07g03260, Vang07g03500, Vang07g03840, Vang07g03890, Vang07g03930, Vang07g04120, Vang07g04170, Vang07g04340, Vang07g04430, Vang07g04730,
Vang07g05540, Vang07g06870, Vang07g07450, Vang07g08340, Vang07g08520, Vang07g08550, Vang07g08620, Vang08g00400, Vang08g02520, Vang08g02800, Vang08g02840, Vang08g03070, Vang08g03810, Vang08g04000, Vang08g04490, Vang08g04610, Vang08g04760, Vang08g05300, Vang08g05410, Vang08g05890, Vang08g06700, Vang08g06790, Vang0900s00020, Vang0915s00020, Vang0922s00020,
Vang0934s00040, Vang0937s00020, Vang0954s00010, Vang0999s00010, Vang09g00520, Vang09g00770, Vang09g00780, Vang09g01090, Vang09g02470, Vang09g02490, Vang09g02620, Vang09g02660, Vang09g02780, Vang09g03030, Vang09g03070, Vang09g03100, Vang09g03120, Vang09g03470, Vang09g03530, Vang09g03550, Vang09g03940, Vang09g04810, Vang09g04950, Vang09g05720, Vang09g06310,
Vang09g07080, Vang09g07760, Vang09g08430, Vang09g08640, Vang10g00060, Vang10g00370, Vang10g00960, Vang10g01220, Vang10g01760, Vang10g01910, Vang10g01980, Vang10g02350, Vang10g02720, Vang10g02790, Vang10g03320, Vang10g03870, Vang10g04070, Vang10g06270, Vang1100s00030, Vang1147s00020, Vang1163s00010, Vang1189s00020, Vang11g00270, Vang11g01360, Vang11g01830,
Vang11g02030, Vang11g02160, Vang11g02810, Vang11g02920, Vang11g02990, Vang11g03420, Vang11g03550, Vang11g03600, Vang11g03780, Vang11g04670, Vang11g04740, Vang11g05710, Vang11g05820, Vang11g06000, Vang11g07200, Vang11g07330, Vang11g07820, Vang11g10120, Vang11g10290, Vang11g10670, Vang11g10910, Vang11g10980, Vang11g12670, Vang11g12740, Vang11g12760,
Vang11g13060, Vang11g13890, Vang11g14140, Vang11g14320, Vang11g14420, Vang11g15110, Vang11g16780, Vang11g16870, Vang11g16880, Vang11g17260, Vang11g18080, Vang11g18260, Vang11g18770, Vang1262s00010

Regulon: Vang0057s00530 targets
